Protoporphyrin-IX biosynthesis in Rhizophagus irregularis DAOM 181602=DAOM 197198

Class: Porphyrin-containing compound metabolism. Proteins placed by automatic annotation (unreviewed entries).

Sub-pathway: 5-aminolevulinate from glycine
Step 1 of 1: 5-aminolevulinate synthase (EC 2.3.1.37). Genes: GLOIN_2v1853366 (U9UWT0)
  succinyl-CoA + glycine + H(+) = 5-aminolevulinate + CO2 + CoA [RHEA:12921]

Sub-pathway: coproporphyrinogen-III from 5-aminolevulinate
Step 1 of 4: porphobilinogen synthase (EC 4.2.1.24). Genes: GLOIN_2v1577912 (U9SQB8)
  2 5-aminolevulinate = porphobilinogen + 2 H2O + H(+) [RHEA:24064]
Step 4 of 4: uroporphyrinogen decarboxylase (EC 4.1.1.37). Genes: GLOIN_2v1569037 (U9UKP8)
  uroporphyrinogen III + 4 H(+) = coproporphyrinogen III + 4 CO2 [RHEA:19865]
  uroporphyrinogen I + 4 H(+) = coproporphyrinogen I + 4 CO2 [RHEA:31239]

Sub-pathway: protoporphyrin-IX from protoporphyrinogen-IX
Step 1 of 1: protoporphyrinogen oxidase (EC 1.3.3.4). Genes: GLOIN_2v1582686 (U9UWY5)
  protoporphyrinogen IX + 3 O2 = protoporphyrin IX + 3 H2O2 [RHEA:25576]

Not placed at a step:
Other members. Genes: GLOIN_2v1634393 (U9U875), GLOIN_2v336071 (A0A2P4PN01), GLOIN_2v1565459 (A0A2P4QCZ1)
